Organism: Streptococcus pneumoniae TIGR4 ATCC BAA-334, genome GCF_000006885.1 (Bacilli); 8 of 8 orthologous groups of one pathway present.

- Zwf, Glucose-6-phosphate dehydrogenase (COG0364; EC 1.1.1.49): SP_RS06090 (WP_000096161.1, 495 aa)
  D-glucose 6-phosphate + NADP(+) = 6-phospho-D-glucono-1,5-lactone + NADPH + H(+)
- Pgl, 6-phosphogluconolactonase (COG0363; EC 3.1.1.31): SP_RS06935 (WP_000864616.1, 233 aa)
  6-phospho-D-glucono-1,5-lactone + H2O = 6-phospho-D-gluconate + H(+)
- Gnd, 6-phosphogluconate dehydrogenase (COG0362; EC 1.1.1.44): SP_RS01835 (WP_000158781.1, 474 aa)
  6-phospho-D-gluconate + NADP(+) = D-ribulose 5-phosphate + CO2 + NADPH
- Rpe, Ribulose-5-phosphate 3-epimerase (COG0036; EC 5.1.3.1): SP_RS07970 (WP_000086494.1, 231 aa), SP_RS09965 (WP_000085026.1, 218 aa)
  D-ribulose 5-phosphate = D-xylulose 5-phosphate
- RpiA, Ribose 5-phosphate isomerase A (COG0120; EC 5.3.1.6): SP_RS04050 (WP_000429305.1, 227 aa)
  aldehydo-D-ribose 5-phosphate = D-ribulose 5-phosphate
- RpiB, Ribose 5-phosphate isomerase B (COG0698; EC 5.3.1.6): SP_RS01550 (WP_000684785.1, 213 aa), SP_RS05860 (WP_001216918.1, 171 aa), SP_RS05865 (WP_000029269.1, 141 aa)
  aldehydo-D-ribose 5-phosphate = D-ribulose 5-phosphate
- TktA, Transketolase (COG0021; EC 2.2.1.1): SP_RS07965 (WP_000058257.1, 655 aa), SP_RS10265 (WP_000067853.1, 658 aa)
  D-sedoheptulose 7-phosphate + D-glyceraldehyde 3-phosphate = aldehydo-D-ribose 5-phosphate + D-xylulose 5-phosphate
- TalB, Transaldolase (COG0176; EC 2.2.1.2): SP_RS01225 (WP_000395437.1, 222 aa)
  D-sedoheptulose 7-phosphate + D-glyceraldehyde 3-phosphate = D-erythrose 4-phosphate + beta-D-fructose 6-phosphate

Pathway or system: Pentose phosphate pathway.
